A KEGG organism pathway
Organism: Acaryochloris sp. 'Moss Beach' (Prokaryotes > Bacteria > Cyanobacteriota > Acaryochloris)
Genes are placed on KEGG's reference pathway by orthology. The organism may not use every step.

[Reaction sequence 1 (genes listed for only part of it)]
1) D-Ribulose 1,5-bisphosphate => 2-Phosphoglycolate + 3-Phospho-D-glycerate. D-Ribulose 1,5-bisphosphate + Oxygen <=> 3-Phospho-D-glycerate + 2-Phosphoglycolate (R03140, EC 4.1.1.39). Catalysed by ribulose-bisphosphate carboxylase large chain: HRE53_06770; ribulose-bisphosphate carboxylase small chain: HRE53_06760.
2) 2-Phosphoglycolate => Glycolate. 2-Phosphoglycolate + H2O <=> Glycolate + Orthophosphate (R01334, EC 3.1.3.18). Catalysed by phosphoglycolate phosphatase: HRE53_04540, HRE53_05270, HRE53_24040.
3) Glycolate + Oxygen <=> Glyoxylate + Hydrogen peroxide (R00475, EC 1.1.3.15). Catalysed by glycolate dehydrogenase FAD-linked subunit: glcD (HRE53_03350); glycolate dehydrogenase FAD-binding subunit: HRE53_10870; glycolate dehydrogenase iron-sulfur subunit: HRE53_10865.
4) Hydrogen peroxide => Oxygen. Reaction R00009. No gene is listed for this step.
5) From the product of step 3: Glyoxylate + L-Glutamate => 2-Oxoglutarate + Glycine. Glycine + 2-Oxoglutarate <=> Glyoxylate + L-Glutamate (R00372, EC 2.6.1.44). Catalysed by alanine-glyoxylate transaminase / serine-glyoxylate transaminase / serine-pyruvate transaminase: HRE53_09005.
* Alternative to step 5: Glyoxylate => Glycine. L-Alanine + Glyoxylate <=> Pyruvate + Glycine (R00369, EC 2.6.1.44). Catalysed by alanine-glyoxylate transaminase / serine-glyoxylate transaminase / serine-pyruvate transaminase: HRE53_09005.
6) Glycine => L-Serine. 5,10-Methylenetetrahydrofolate + Glycine + H2O <=> Tetrahydrofolate + L-Serine (R00945, EC 2.1.2.1). Catalysed by glycine hydroxymethyltransferase: HRE53_07490.
7) L-Serine + Glyoxylate <=> Hydroxypyruvate + Glycine (R00588, EC 2.6.1.45). Catalysed by alanine-glyoxylate transaminase / serine-glyoxylate transaminase / serine-pyruvate transaminase: HRE53_09005.
8) Hydroxypyruvate => D-Glycerate. Reaction R01388 or R01392. No gene is listed for this step.
9) D-Glycerate => 3-Phospho-D-glycerate. ATP + D-Glycerate <=> ADP + 3-Phospho-D-glycerate (R01514, EC 2.7.1.31). Catalysed by D-glycerate 3-kinase: HRE53_08285.
10) From the product of step 7: Glycine => Ammonia. Glycine + Tetrahydrofolate + NAD+ <=> 5,10-Methylenetetrahydrofolate + Ammonia + CO2 + NADH + H+ (R01221, EC 1.4.1.27). Catalysed by glycine cleavage system P protein (glycine dehydrogenase): gcvP (HRE53_25065); dihydrolipoyl dehydrogenase: lpdA (HRE53_18185); glycine cleavage system T protein (aminomethyltransferase): gcvT (HRE53_05735); glycine cleavage system H protein: gcvH (HRE53_05730).

[Further reactions]
* Acetyl-CoA + Oxaloacetate <=> Citrate. Citrate + CoA <=> Acetyl-CoA + H2O + Oxaloacetate (R00351, EC 2.3.3.1, 2.3.3.5). Catalysed by citrate synthase: HRE53_16495; 2-methylcitrate synthase: HRE53_08470.
* (S)-Malate <=> Oxaloacetate. (S)-Malate + NAD+ <=> Oxaloacetate + NADH + H+ (R00342, EC 1.1.1.37). Catalysed by malate dehydrogenase: mdh (HRE53_08390).
* Glycolate => Glyoxylate. Glycolate + Acceptor <=> Glyoxylate + Reduced acceptor (R00476, EC 1.1.99.14). Catalysed by glycolate dehydrogenase FAD-linked subunit: glcD; glycolate dehydrogenase FAD-binding subunit: HRE53_10870; glycolate dehydrogenase iron-sulfur subunit: HRE53_10865.
* L-Glutamate => L-Glutamine. ATP + L-Glutamate + Ammonia <=> ADP + Orthophosphate + L-Glutamine (R00253, EC 6.3.1.2). Catalysed by glutamine synthetase: glnA (HRE53_05560), HRE53_00520.
* L-Glutamine + 2-Oxoglutarate => L-Glutamate. 2 L-Glutamate + 2 Oxidized ferredoxin <=> L-Glutamine + 2-Oxoglutarate + 2 Reduced ferredoxin + 2 H+ (R00021, EC 1.4.7.1). Catalysed by glutamate synthase (ferredoxin): gltB (HRE53_06255).
* 4-Hydroxy-2-oxoglutarate <=> Pyruvate + Glyoxylate (R00470, EC 4.1.3.42). Catalysed by 2-dehydro-3-deoxyphosphogluconate aldolase / (4S)-4-hydroxy-2-oxoglutarate aldolase: HRE53_21360.
* N-Formylderivatives => Formate. Formamide + H2O <=> Formate + Ammonia (R00524, EC 3.5.1.49). Catalysed by formamidase: HRE53_25380.
* N-Formylderivatives => Formate. 10-Formyltetrahydrofolate + H2O <=> Formate + Tetrahydrofolate (R00944, EC 3.5.1.10). Catalysed by formyltetrahydrofolate deformylase: purU (HRE53_17875).

The pathway described above: Glyoxylate and dicarboxylate metabolism - Acaryochloris sp. 'Moss Beach'
KEGG pathway acam00630
Class: Metabolism > Carbohydrate metabolism

[Modules complete in this genome]
* Glycine cleavage system (M00621)
